Organism: Marinitenerispora sediminis. Proteins placed by automatic annotation (unreviewed entries).

Sub-pathway: iminoaspartate from L-aspartate (oxidase route)
Step 1 of 1: L-aspartate oxidase (EC 1.4.3.16); nicotinate-nucleotide diphosphorylase (carboxylating) (EC 2.4.2.19). Genes: DEF24_11710 (A0A368T5P5)
  L-aspartate + O2 = iminosuccinate + H2O2 [RHEA:25876]
  nicotinate beta-D-ribonucleotide + CO2 + diphosphate = quinolinate + 5-phospho-alpha-D-ribose 1-diphosphate + 2 H(+) [RHEA:12733]

Sub-pathway: nicotinate D-ribonucleotide from nicotinate
Step 1 of 1: nicotinate phosphoribosyltransferase (EC 6.3.4.21). Genes: DEF24_22095 (A0A368T068)
  5-phospho-alpha-D-ribose 1-diphosphate + nicotinate + ATP + H2O = nicotinate beta-D-ribonucleotide + ADP + phosphate + diphosphate [RHEA:36163]

Sub-pathway: deamido-NAD(+) from nicotinate D-ribonucleotide
Step 1 of 1: nicotinate-nucleotide adenylyltransferase (EC 2.7.7.18). Genes: nadD (DEF24_12930, A0A368T8C5)
  nicotinate beta-D-ribonucleotide + ATP + H(+) = deamido-NAD(+) + diphosphate [RHEA:22860]

Sub-pathway: NAD(+) from deamido-NAD(+) (L-Gln route)
Step 1 of 1: NAD(+) synthase (glutamine-hydrolyzing) (EC 6.3.5.1). Genes: nadE (DEF24_05345, A0A368T952)
  deamido-NAD(+) + L-glutamine + ATP + H2O = L-glutamate + AMP + diphosphate + NAD(+) + H(+) [RHEA:24384]

Sub-pathway: quinolinate from L-kynurenine
Step 2 of 3: kynureninase (EC 3.7.1.3). Genes: kynU (DEF24_18285, A0A368T223)
  3-hydroxy-L-kynurenine + H2O = 3-hydroxyanthranilate + L-alanine + H(+) [RHEA:25143]
  L-kynurenine + H2O = anthranilate + L-alanine + H(+) [RHEA:16813]

Sub-pathway: quinolinate from iminoaspartate
Step 1 of 1: quinolinate synthase (EC 2.5.1.72). Genes: nadA (DEF24_22805, A0A368SZU6)
  iminosuccinate + dihydroxyacetone phosphate = quinolinate + phosphate + 2 H2O + H(+) [RHEA:25888]

Pathway: NAD(+) biosynthesis (cofactor biosynthesis) in Marinitenerispora sediminis.
